3',5'-cyclic AMP degradation in Donacobius atricapilla

Class: Purine metabolism. Proteins placed by automatic annotation (unreviewed entries).

Sub-pathway: AMP from 3',5'-cyclic AMP
Step 1 of 1: 3',5'-cyclic-AMP phosphodiesterase (EC 3.1.4.53). Genes: Pde4d (DONATR_R12741, A0A851JD14), Pde4b_1 (DONATR_R05366, A0A851JS59)
  3',5'-cyclic AMP + H2O = AMP + H(+) [RHEA:25277]
